beta-Alanine metabolism - Microbacterium jiangjiandongii
KEGG pathway mji00410
Organism: Microbacterium jiangjiandongii (Prokaryotes > Bacteria > Actinomycetota > Microbacterium)
Projected from a reference pathway through KEGG orthologs, so not all of it need apply to this organism.
Only part of this genome's gene assignments is listed here.
Class: Metabolism > Metabolism of other amino acids

Reactions
- Propenoyl-CoA <=> 3-Hydroxypropionyl-CoA. 3-Hydroxypropionyl-CoA <=> Propenoyl-CoA + H2O (R03045, EC 4.2.1.17). Catalysed by enoyl-CoA hydratase: QNO14_13565.
- beta-Alanine <=> 3-Oxopropanoate. beta-Alanine + 2-Oxoglutarate <=> 3-Oxopropanoate + L-Glutamate (R00908, EC 2.6.1.19). Catalysed by 4-aminobutyrate aminotransferase / (S)-3-amino-2-methylpropionate transaminase / 5-aminovalerate transaminase: gabT (QNO14_11655).
- L-Aspartate => beta-Alanine. L-Aspartate <=> beta-Alanine + CO2 (R00489, EC 4.1.1.15). Catalysed by glutamate decarboxylase: QNO14_04030.
